A KEGG organism pathway
Organism: Scyliorhinus torazame (cloudy catshark) (Eukaryotes > Animals > other Vertebrates > Cartilaginous fishes)
Derived from the reference map by orthology, which does not show that the pathway is active here.
Only part of this genome's gene assignments is listed here.

Reactions:
2-Amino-3-carboxymuconate semialdehyde => 2-Aminomuconate semialdehyde. 2-Amino-3-carboxymuconate semialdehyde <=> 2-Aminomuconate semialdehyde + CO2 (R04323, EC 4.1.1.45). Catalysed by aminocarboxymuconate-semialdehyde decarboxylase: acmsd (140388470).
2-Aminomuconate semialdehyde => 2-Aminomuconate. 2-Aminomuconate semialdehyde + NAD+ + H2O <=> 2-Aminomuconate + H+ + NADH (R03889, EC 1.2.1.32). Catalysed by aminomuconate-semialdehyde dehydrogenase: aldh8a1 (140410908).
L-Tryptophan => 5-Hydroxy-L-tryptophan. Tetrahydrobiopterin + L-Tryptophan + Oxygen <=> 5-Hydroxy-L-tryptophan + Dihydrobiopterin + H2O (R01814, EC 1.14.16.4). Catalysed by tryptophan 5-monooxygenase: tph1a (140431058).
Indole-3-acetaldehyde => Indole-3-acetate. Indole-3-acetaldehyde + NAD+ + H2O <=> Indole-3-acetate + NADH + H+ (R02678, EC 1.2.1.3). Catalysed by aldehyde dehydrogenase (NAD+): aldh16a1 (140403981); aldehyde dehydrogenase family 7 member A1: aldh7a1 (140429497).
2-Oxoadipate => Glutaryl-CoA. 2-Oxoadipate + CoA + NAD+ <=> Glutaryl-CoA + CO2 + NADH + H+ (R01933, EC 1.2.1.-). Catalysed by dihydrolipoyl dehydrogenase: dld (140388191).
Glutaryl-CoA => Crotonoyl-CoA. Glutaryl-CoA + Electron-transferring flavoprotein <=> Crotonoyl-CoA + Reduced electron-transferring flavoprotein + CO2 (R02488, EC 1.3.8.6). Catalysed by glutaryl-CoA dehydrogenase: 140403249.
5-Hydroxyindoleacetaldehyde => 5-Hydroxyindoleacetate. 5-Hydroxyindoleacetaldehyde + NAD+ + H2O <=> 5-Hydroxyindoleacetate + H+ + NADH (R04903, EC 1.2.1.3). Catalysed by aldehyde dehydrogenase (NAD+): aldh16a1; aldehyde dehydrogenase family 7 member A1: aldh7a1.
5-Hydroxyindoleacetaldehyde => 5-Hydroxyindoleacetate. 5-Hydroxyindoleacetaldehyde + Oxygen + H2O <=> 5-Hydroxyindoleacetate + Hydrogen peroxide (R04904, EC 1.2.3.1). Catalysed by aldehyde oxidase: 140395531.

This pathway is Tryptophan metabolism - Scyliorhinus torazame (cloudy catshark).
KEGG pathway stoz00380
Class: Metabolism > Amino acid metabolism
